# Homologous recombination - Paenibacillus sp. JDR-2
KEGG pathway pjd03440
Organism: Paenibacillus sp. JDR-2 (Prokaryotes > Bacteria > Bacilli > Paenibacillus)
The steps and any description are KEGG's general ones. This genome's genes are matched to them by orthology.
Class: Genetic Information Processing > Replication and repair

Genes
Pjdr2_4386: single-stranded-DNA-specific exonuclease RecJ [K07462; EC 3.1.-.-]
Pjdr2_6272: single-strand binding protein [K03111]
Pjdr2_0004: DNA replication and repair protein RecF [K03629]
Pjdr2_2238: DNA repair protein RecO [K03584]
Pjdr2_0146: recombination protein RecR [K06187]
Pjdr2_3379: recA protein [K03553]
Pjdr2_1523: DNA polymerase I [K02335; EC 2.7.7.7]
Pjdr2_4401: Holliday junction DNA helicase RuvA [K03550]
Pjdr2_4400: Holliday junction DNA helicase RuvB [K03551; EC 5.6.2.4]
Pjdr2_4402: crossover junction endodeoxyribonuclease RuvC [K01159; EC 3.1.21.10]
Pjdr2_3741: ATP-dependent DNA helicase RecG [K03655; EC 5.6.2.4]
Pjdr2_4482: DNA polymerase III, alpha subunit [K02337; EC 2.7.7.7]
Pjdr2_3412: DNA polymerase III, alpha subunit [K03763; EC 2.7.7.7]
Pjdr2_0002: DNA polymerase III, beta subunit [K02338; EC 2.7.7.7]
Pjdr2_0144: DNA polymerase III, subunits gamma and tau [K02343; EC 2.7.7.7]
Pjdr2_2197: DNA polymerase III, delta subunit [K02340; EC 2.7.7.7]
Pjdr2_0016: DNA polymerase III, delta prime subunit [K02341; EC 2.7.7.7]
Pjdr2_2143: DNA polymerase III, epsilon subunit [K02342; EC 2.7.7.7]
Pjdr2_3756: primosomal protein N' [K04066; EC 5.6.2.4]
